Fatty acid activation in Microvirga guangxiensis CGMCC 1 7666
Subsystem of EMBL GEMs Microvirga guangxiensis CGMCC 1 7666, a genome-scale metabolic model of Microvirga guangxiensis CGMCC 1 7666. It holds 6 reactions and 5 genes.
The model file names no subsystems; reactions are grouped by the subsystem or pathway that their identifiers have in BiGG, VMH, KEGG or MetaCyc, so a group may be only a fragment of its pathway.

1. Fatty acid  CoA ligase  hexadecanoate, EC 6.2.1.3
   ATP + CoA + Hexadecanoate (n-C16:0) → AMP + Palmitoyl-CoA (n-C16:0CoA) + Diphosphate  (cytosol)
   Genes: WP_091129973.1 or WP_091133705.1 or WP_091134316.1 or WP_091134583.1 or WP_091139838.1

2. Fatty acid  CoA ligase  hexadecenoate
   ATP + CoA + Hexadecenoate (n-C16:1) → AMP + Hexadecenoyl-CoA (n-C16:1CoA) + Diphosphate  (cytosol)
   Genes: WP_091133705.1 or WP_091134583.1 or WP_091139838.1

3. Fatty acid  CoA ligase  octadecanoate, EC 6.2.1.3
   ATP + CoA + Octadecanoate (n-C18:0) → AMP + Diphosphate + Stearoyl-CoA (n-C18:0CoA)  (cytosol)
   Genes: WP_091134583.1

4. Fatty acid  CoA ligase  octadecenoate
   ATP + CoA + Octadecenoate (n-C18:1) → AMP + Octadecenoyl-CoA (n-C18:1CoA) + Diphosphate  (cytosol)
   Genes: WP_091133705.1 or WP_091134583.1 or WP_091139838.1

5. Fatty-acid--CoA ligase
   ATP + CoA + Arachidic acid → AMP + Diphosphate + Arachidyl coenzyme A  (cytosol)
   Genes: WP_091134583.1

6. Fatty-acid--CoA ligase (octanoate), EC 6.2.1.3
   ATP + CoA + Octanoate (n-C8:0) → AMP + Octanoyl-CoA (n-C8:0CoA) + Diphosphate  (cytosol)
   Genes: WP_091134583.1

Genes: WP_091129973.1, WP_091133705.1, WP_091134316.1, WP_091134583.1, WP_091139838.1